Entner-Doudoroff pathway in Intestinibaculum porci SG0102

Genome GCF_003925875.1 (Erysipelotrichia); 1 of 1 orthologous groups present.

- Eda, 2-keto-3-deoxy-6-phosphogluconate aldolase (COG0800; EC 4.1.2.14): SG0102_RS12055 (WP_125120154.1, 233 aa)
  2-dehydro-3-deoxy-6-phospho-D-gluconate = D-glyceraldehyde 3-phosphate + pyruvate
